A KEGG organism pathway
Organism: Streptomyces spinosirectus (Prokaryotes > Bacteria > Actinomycetota > Streptomyces)
Derived from the reference map by orthology, which does not show that the pathway is active here.

## Reaction sequence 1
Step 1: L-Ornithine <=> L-Glutamate 5-semialdehyde. L-Ornithine + 2-Oxoglutarate <=> L-Glutamate 5-semialdehyde + L-Glutamate (R00667, EC 2.6.1.13). Catalysed by ornithine--oxo-acid transaminase: LXH13_33370, rocD (LXH13_05575).
Step 2: L-Glutamate 5-semialdehyde <=> (S)-1-Pyrroline-5-carboxylate. L-Glutamate 5-semialdehyde <=> (S)-1-Pyrroline-5-carboxylate + H2O (R03314). Non-enzymatic.
Step 3: (S)-1-Pyrroline-5-carboxylate <=> L-Proline. L-Proline + NAD+ <=> (S)-1-Pyrroline-5-carboxylate + NADH + H+ (R01248, EC 1.5.1.2). Catalysed by pyrroline-5-carboxylate reductase: proC (LXH13_18650). Alternatively: L-Proline + NADP+ <=> (S)-1-Pyrroline-5-carboxylate + NADPH + H+ (R01251, EC 1.5.1.2). Catalysed by pyrroline-5-carboxylate reductase: proC.
Step 4: L-Proline => (S)-1-Pyrroline-5-carboxylate. L-Proline + Quinone <=> (S)-1-Pyrroline-5-carboxylate + Hydroquinone (R01253, EC 1.5.5.2). Catalysed by proline dehydrogenase: LXH13_27945.

## Reaction sequence 2
Step 1: L-Glutamate => L-Glutamyl 5-phosphate. ATP + L-Glutamate <=> ADP + L-Glutamyl 5-phosphate (R00239, EC 2.7.2.11). Catalysed by glutamate 5-kinase: proB (LXH13_14245).
Step 2: L-Glutamyl 5-phosphate => L-Glutamate 5-semialdehyde. L-Glutamate 5-semialdehyde + Orthophosphate + NADP+ <=> L-Glutamyl 5-phosphate + NADPH + H+ (R03313, EC 1.2.1.41). Catalysed by glutamate-5-semialdehyde dehydrogenase: LXH13_14235.
Step 3: L-Glutamate 5-semialdehyde <=> (S)-1-Pyrroline-5-carboxylate. L-Glutamate 5-semialdehyde <=> (S)-1-Pyrroline-5-carboxylate + H2O (R03314). Non-enzymatic.
Step 4: (S)-1-Pyrroline-5-carboxylate <=> L-Proline. Reaction R01251 (proC), as in step 3 of reaction sequence 1.

## Reaction sequence 3
Step 1: L-Arginine => L-Ornithine. L-Arginine + 2 H2O <=> L-Ornithine + CO2 + 2 Ammonia (R13308, EC 3.5.3.27). Catalysed by arginine dihydrolase: LXH13_05570.
Step 2: L-Ornithine => Putrescine. L-Ornithine <=> Putrescine + CO2 (R00670, EC 4.1.1.17). Catalysed by ornithine decarboxylase: LXH13_04085.

## Reaction sequence 4 (genes listed for only part of it)
Step 1: Putrescine => N-Acetylputrescine. Reaction R01156. No gene is listed for this step.
Step 2: N-Acetylputrescine => N4-Acetylaminobutanal. N-Acetylputrescine + H2O + Oxygen <=> N4-Acetylaminobutanal + Ammonia + Hydrogen peroxide (R04025, EC 1.4.3.4). Catalysed by monoamine oxidase: LXH13_23210, LXH13_03530.
Step 3: N4-Acetylaminobutanal => 4-Acetamidobutanoate. N4-Acetylaminobutanal + NAD+ + H2O <=> 4-Acetamidobutanoate + NADH + H+ (R05050, EC 1.2.1.3). Catalysed by aldehyde dehydrogenase (NAD+): LXH13_08705, LXH13_12540, LXH13_16250, LXH13_18995, LXH13_01685, LXH13_02645.
Step 4: 4-Acetamidobutanoate => 4-Aminobutanoate. Reaction R01987. No gene is listed for this step.

## Reaction sequence 5 (genes listed for only part of it)
Step 1: L-Arginine => Agmatine. L-Arginine <=> Agmatine + CO2 (R00566, EC 4.1.1.19). Catalysed by arginine decarboxylase: LXH13_02235.
Step 2: Agmatine => Putrescine. Reaction R01157. No gene is listed for this step.
Step 3: New starting compound: S-Adenosyl-L-methionine => S-Adenosylmethioninamine. Reaction R00178. No gene is listed for this step.
Step 4: S-Adenosylmethioninamine + Putrescine => Spermidine. S-Adenosylmethioninamine + Putrescine <=> 5'-Methylthioadenosine + Spermidine (R01920, EC 2.5.1.16). Catalysed by spermidine synthase: LXH13_19740.

## Further reactions
gamma-Glutamyl-gamma-aminobutyraldehyde => 4-(L-gamma-Glutamylamino)butanoate. gamma-Glutamyl-gamma-aminobutyraldehyde + NAD+ + H2O <=> 4-(L-gamma-Glutamylamino)butanoate + NADH + H+ (R07417, EC 1.2.1.99). Catalysed by 4-(gamma-glutamylamino)butanal dehydrogenase: LXH13_01970.
gamma-Glutamyl-gamma-aminobutyraldehyde => 4-(L-gamma-Glutamylamino)butanoate. gamma-Glutamyl-gamma-aminobutyraldehyde + NADP+ + H2O <=> 4-(L-gamma-Glutamylamino)butanoate + NADPH + H+ (R07418, EC 1.2.1.99). Catalysed by 4-(gamma-glutamylamino)butanal dehydrogenase: LXH13_01970.
L-Glutamate 5-semialdehyde => L-Glutamate. L-Glutamate 5-semialdehyde + NADP+ + H2O <=> L-Glutamate + NADPH + H+ (R13148, EC 1.2.1.88). Catalysed by 1-pyrroline-5-carboxylate dehydrogenase: pruA (LXH13_27950).
4-Guanidinobutanamide => 4-Guanidinobutanoate. 4-Guanidinobutanamide + H2O <=> 4-Guanidinobutanoate + Ammonia (R03180, EC 3.5.1.4). Catalysed by amidase: LXH13_34320, LXH13_34715.
Agmatine => N-Carbamoylputrescine. Agmatine + H2O <=> N-Carbamoylputrescine + Ammonia (R01416, EC 3.5.3.12). Catalysed by agmatine deiminase: LXH13_27995.
N-Carbamoylputrescine => Putrescine. N-Carbamoylputrescine + H2O <=> Putrescine + CO2 + Ammonia (R01152, EC 3.5.1.53). Catalysed by N-carbamoylputrescine amidase: LXH13_38380.
4-Aminobutyraldehyde => 4-Aminobutanoate. 4-Aminobutyraldehyde + NADP+ + H2O <=> 4-Aminobutanoate + NADPH + H+ (R01986, EC 1.2.1.3). Catalysed by aldehyde dehydrogenase (NAD+): LXH13_08705, LXH13_12540, LXH13_16250, LXH13_18995, LXH13_01685, LXH13_02645.
4-Aminobutyraldehyde => 4-Aminobutanoate. 4-Aminobutyraldehyde + NAD+ + H2O <=> 4-Aminobutanoate + NADH + H+ (R02549, EC 1.2.1.3). Catalysed by aldehyde dehydrogenase (NAD+): LXH13_08705, LXH13_12540, LXH13_16250, LXH13_18995, LXH13_01685, LXH13_02645.
Putrescine => N-Acetylputrescine. Acetyl-CoA + Putrescine <=> CoA + N-Acetylputrescine (R01154, EC 2.3.1.57). Catalysed by diamine N-acetyltransferase: LXH13_22630.
Creatinine => N-Methylhydantoin. Creatinine + H2O <=> N-Methylhydantoin + Ammonia (R02922, EC 3.5.4.21). Catalysed by cytosine/creatinine deaminase: LXH13_17560; cytosine/creatinine deaminase: LXH13_18315.
L-Glutamate 5-semialdehyde => L-Glutamate. L-Glutamate 5-semialdehyde + NAD+ + H2O <=> L-Glutamate + NADH + H+ (R00245, EC 1.2.1.88). Catalysed by 1-pyrroline-5-carboxylate dehydrogenase: pruA.
(S)-1-Pyrroline-5-carboxylate => L-Glutamate. (S)-1-Pyrroline-5-carboxylate + NAD+ + 2 H2O <=> L-Glutamate + NADH + H+ (R00707, EC 1.2.1.88). Catalysed by 1-pyrroline-5-carboxylate dehydrogenase: pruA.
L-1-Pyrroline-3-hydroxy-5-carboxylate => Hydroxyproline. Hydroxyproline + NAD+ <=> L-1-Pyrroline-3-hydroxy-5-carboxylate + NADH + H+ (R03291, EC 1.5.1.2). Catalysed by pyrroline-5-carboxylate reductase: proC.
L-1-Pyrroline-3-hydroxy-5-carboxylate => Hydroxyproline. Hydroxyproline + NADP+ <=> L-1-Pyrroline-3-hydroxy-5-carboxylate + NADPH + H+ (R03293, EC 1.5.1.2). Catalysed by pyrroline-5-carboxylate reductase: proC.
L-4-Hydroxyglutamate semialdehyde => L-erythro-4-Hydroxyglutamate. L-erythro-4-Hydroxyglutamate + NADH + H+ <=> L-4-Hydroxyglutamate semialdehyde + NAD+ + H2O (R05051, EC 1.2.1.88). Catalysed by 1-pyrroline-5-carboxylate dehydrogenase: pruA.
L-erythro-4-Hydroxyglutamate => (4R)-4-Hydroxy-2-oxoglutarate. L-erythro-4-Hydroxyglutamate + 2-Oxoglutarate <=> (4R)-4-Hydroxy-2-oxoglutarate + L-Glutamate (R05052, EC 2.6.1.1). Catalysed by aspartate aminotransferase: LXH13_17495.
L-1-Pyrroline-3-hydroxy-5-carboxylate => L-erythro-4-Hydroxyglutamate. L-1-Pyrroline-3-hydroxy-5-carboxylate + NAD+ + 2 H2O <=> L-erythro-4-Hydroxyglutamate + NADH + H+ (R04444, EC 1.2.1.88). Catalysed by 1-pyrroline-5-carboxylate dehydrogenase: pruA.
L-1-Pyrroline-3-hydroxy-5-carboxylate => L-erythro-4-Hydroxyglutamate. L-1-Pyrroline-3-hydroxy-5-carboxylate + NADP+ + 2 H2O <=> L-erythro-4-Hydroxyglutamate + NADPH + H+ (R04445, EC 1.2.1.88). Catalysed by 1-pyrroline-5-carboxylate dehydrogenase: pruA.
L-Proline <=> D-Proline (R01255, EC 5.1.1.4). Catalysed by proline racemase: LXH13_32795.
Peptide => L-Proline. Peptide + H2O <=> L-Proline + Peptide (R00135, EC 3.4.11.5). Catalysed by proline iminopeptidase: pip (LXH13_10400).

## Other genes on the map
speB (LXH13_15425): agmatinase [K25365; EC 3.5.3.7, 3.5.3.10]

The pathway described above: Arginine and proline metabolism - Streptomyces spinosirectus
KEGG pathway sspn00330
Class: Metabolism > Amino acid metabolism

## Modules complete in this genome
Polyamine biosynthesis, arginine => ornithine => putrescine (M00134)
GABA biosynthesis, eukaryotes, putrescine => GABA (M00135)
Proline biosynthesis, glutamate => proline (M00015)
Proline degradation, proline => glutamate (M00970)
Proline metabolism (M00972)
